A KEGG organism pathway
Organism: Natrinema sp. J7-2 (Prokaryotes > Archaea > Methanobacteriota > Natrinema)
The steps and any description are KEGG's general ones. This genome's genes are matched to them by orthology.
Only part of this genome's gene assignments is listed here.

[Reaction sequence 1]
1. L-Glutamate => L-Glutamyl 5-phosphate. ATP + L-Glutamate <=> ADP + L-Glutamyl 5-phosphate (R00239, EC 2.7.2.11). Catalysed by glutamate 5-kinase: NJ7G_2085.
2. L-Glutamyl 5-phosphate => L-Glutamate 5-semialdehyde. L-Glutamate 5-semialdehyde + Orthophosphate + NADP+ <=> L-Glutamyl 5-phosphate + NADPH + H+ (R03313, EC 1.2.1.41). Catalysed by glutamate-5-semialdehyde dehydrogenase: NJ7G_2084.
3. L-Glutamate 5-semialdehyde <=> (S)-1-Pyrroline-5-carboxylate. L-Glutamate 5-semialdehyde <=> (S)-1-Pyrroline-5-carboxylate + H2O (R03314). Non-enzymatic.
4. (S)-1-Pyrroline-5-carboxylate <=> L-Proline. L-Proline + NADP+ <=> (S)-1-Pyrroline-5-carboxylate + NADPH + H+ (R01251, EC 1.5.1.2). Catalysed by pyrroline-5-carboxylate reductase: NJ7G_2086.

[Reaction sequence 2 (genes listed for only part of it)]
1. L-Ornithine <=> L-Glutamate 5-semialdehyde. Reaction R00667.
2. L-Glutamate 5-semialdehyde <=> (S)-1-Pyrroline-5-carboxylate. L-Glutamate 5-semialdehyde <=> (S)-1-Pyrroline-5-carboxylate + H2O (R03314). Non-enzymatic.
3. (S)-1-Pyrroline-5-carboxylate <=> L-Proline. L-Proline + NAD+ <=> (S)-1-Pyrroline-5-carboxylate + NADH + H+ (R01248, EC 1.5.1.2). Catalysed by pyrroline-5-carboxylate reductase: NJ7G_2086. Alternatively: Reaction R01251 (NJ7G_2086), as in step 4 of reaction sequence 1.
4. L-Proline => (S)-1-Pyrroline-5-carboxylate. L-Proline + Quinone <=> (S)-1-Pyrroline-5-carboxylate + Hydroquinone (R01253, EC 1.5.5.2). Catalysed by proline dehydrogenase: NJ7G_1955.

[Reaction sequence 3 (genes listed for only part of it)]
1. L-Arginine => Agmatine. L-Arginine <=> Agmatine + CO2 (R00566, EC 4.1.1.19). Catalysed by arginine decarboxylase: NJ7G_2799.
2. Agmatine => Putrescine. Agmatine + H2O <=> Putrescine + Urea (R01157, EC 3.5.3.11). Catalysed by agmatinase: NJ7G_2613.
3. New starting compound: S-Adenosyl-L-methionine => S-Adenosylmethioninamine. Reaction R00178.
4. S-Adenosylmethioninamine + Putrescine => Spermidine. Reaction R01920.

[Further reactions]
- N4-Acetylaminobutanal => 4-Acetamidobutanoate. N4-Acetylaminobutanal + NAD+ + H2O <=> 4-Acetamidobutanoate + NADH + H+ (R05050, EC 1.2.1.3). Catalysed by aldehyde dehydrogenase (NAD+): NJ7G_0204, NJ7G_1123, NJ7G_1141, NJ7G_1947.
- L-Arginine => L-Ornithine. L-Arginine + H2O <=> L-Ornithine + Urea (R00551, EC 3.5.3.1). Catalysed by arginase: NJ7G_0853.
- 4-Aminobutyraldehyde => 4-Aminobutanoate. 4-Aminobutyraldehyde + NADP+ + H2O <=> 4-Aminobutanoate + NADPH + H+ (R01986, EC 1.2.1.3). Catalysed by aldehyde dehydrogenase (NAD+): NJ7G_0204, NJ7G_1123, NJ7G_1141, NJ7G_1947.
- 4-Aminobutyraldehyde => 4-Aminobutanoate. 4-Aminobutyraldehyde + NAD+ + H2O <=> 4-Aminobutanoate + NADH + H+ (R02549, EC 1.2.1.3). Catalysed by aldehyde dehydrogenase (NAD+): NJ7G_0204, NJ7G_1123, NJ7G_1141, NJ7G_1947.
- Creatinine <=> Creatine. Creatinine + H2O <=> Creatine (R01884, EC 3.5.2.10). Catalysed by creatinine amidohydrolase: NJ7G_0348, NJ7G_3342, NJ7G_4272.
- N-Methylhydantoin <=> N-Carbamoylsarcosine. ATP + N-Methylhydantoin + 2 H2O <=> ADP + Orthophosphate + N-Carbamoylsarcosine (R03187, EC 3.5.2.14). Catalysed by N-methylhydantoinase A: NJ7G_2901; N-methylhydantoinase B: NJ7G_2902.
- L-1-Pyrroline-3-hydroxy-5-carboxylate => Hydroxyproline. Hydroxyproline + NAD+ <=> L-1-Pyrroline-3-hydroxy-5-carboxylate + NADH + H+ (R03291, EC 1.5.1.2). Catalysed by pyrroline-5-carboxylate reductase: NJ7G_2086.
- L-1-Pyrroline-3-hydroxy-5-carboxylate => Hydroxyproline. Hydroxyproline + NADP+ <=> L-1-Pyrroline-3-hydroxy-5-carboxylate + NADPH + H+ (R03293, EC 1.5.1.2). Catalysed by pyrroline-5-carboxylate reductase: NJ7G_2086.
- L-erythro-4-Hydroxyglutamate => (4R)-4-Hydroxy-2-oxoglutarate. L-erythro-4-Hydroxyglutamate + 2-Oxoglutarate <=> (4R)-4-Hydroxy-2-oxoglutarate + L-Glutamate (R05052, EC 2.6.1.1). Catalysed by aspartate aminotransferase: NJ7G_1211, NJ7G_1312, NJ7G_3742.

The pathway described above: Arginine and proline metabolism - Natrinema sp. J7-2
KEGG pathway nat00330
Class: Metabolism > Amino acid metabolism

[Modules complete in this genome]
- Proline biosynthesis, glutamate => proline (M00015)
